Pathway: Sulfur relay system - Ensifer adhaerens OV14
KEGG pathway ead04122
Organism: Ensifer adhaerens OV14 (Prokaryotes > Bacteria > Alphaproteobacteria > Ensifer)
Derived from the reference map by orthology, which does not show that the pathway is active here.
Class: Genetic Information Processing > Folding, sorting and degradation

[Interactions and regulation (reference wiring, genes placed by orthology)]
* OV14_2914 [iscS] activates sseA.
* OV14_2914 [iscS] activates OV14_0144 [tusA].
* OV14_2194 [moaD] activates OV14_2193 [MOCS2B].

[Genes]
* OV14_2914: cysteine desulfurase [K04487; EC 2.8.1.7]
* sseA (OV14_2813): thiosulfate sulfurtransferase [K01011; EC 2.8.1.1, 2.8.1.2]
* OV14_0144: hypothetical protein [K04085; EC 2.8.1.-]
* trmU (OV14_0183): tRNA (5-methylaminomethyl-2-thiouridylate)-methyltransferase [K00566; EC 2.8.1.13]
* OV14_2193: putative molybdopterin converting factor subunit [K03635; EC 2.8.1.12]
* moaA (OV14_3059): molybdenum cofactor biosynthesis protein A [K03639; EC 4.1.99.22]
* OV14_2194: putative molybdopterin converting factor subunit [K03636]
* moaC (OV14_2769): molybdenum cofactor biosynthesis protein C [K03637; EC 4.6.1.17]
* OV14_1774: putative molybdenum cofactor biosynthesis protein [K03638; EC 2.7.7.75]
* OV14_a0742: putative thiamine biosynthesis oxidoreductase ThiO [K03154]
